A KEGG organism pathway
Organism: Cupriavidus necator N-1 (Prokaryotes > Bacteria > Betaproteobacteria > Cupriavidus)
Genes are placed on KEGG's reference pathway by orthology. The organism may not use every step.

[Reactions]
- 2-Chloroethanol => Chloroacetaldehyde. 2-Chloroethanol + 2 Ferricytochrome c <=> Chloroacetaldehyde + 2 Ferrocytochrome c + 2 H+ (R05285, EC 1.1.2.8). Catalysed by alcohol dehydrogenase (cytochrome c): quiA (CNE_2c10080), exaA (CNE_1c16910).
- Chloroacetaldehyde => Chloroacetic acid. Chloroacetaldehyde + NAD+ + H2O <=> Chloroacetic acid + NADH + H+ (R05286, EC 1.2.1.3). Catalysed by aldehyde dehydrogenase (NAD+): puuC (CNE_1c17170), CNE_BB1p07320, aldA (CNE_BB2p01420), dhaS1 (CNE_1c07510), dhaS3 (CNE_BB1p06050), dhaS1 (CNE_BB1p05400), aldX (CNE_BB1p09210), CNE_1c18970.
- Chloroacetic acid => Glycolate. Chloroacetic acid + H2O <=> Glycolate + Hydrochloric acid (R05287, EC 3.8.1.2, 3.8.1.3). Catalysed by 2-haloacid dehalogenase: CNE_1c17180, CNE_1c21270; haloacetate dehalogenase: dehH (CNE_1c01870).
- trans-3-Chloro-2-propene-1-ol => trans-3-Chloroallyl aldehyde. trans-3-Chloro-2-propene-1-ol + NAD+ <=> trans-3-Chloroallyl aldehyde + NADH + H+ (R05233, EC 1.1.1.1). Catalysed by alcohol dehydrogenase: CNE_1c17820; S-(hydroxymethyl)glutathione dehydrogenase / alcohol dehydrogenase: flhA (CNE_1c00190), flhA2 (CNE_2c11700), flhA (CNE_BB1p12270); alcohol dehydrogenase, propanol-preferring: adhA (CNE_2c13630); alcohol dehydrogenase: mdh2 (CNE_2c13570).
- trans-3-Chloroallyl aldehyde => trans-3-Chloroacrylic acid. trans-3-Chloroallyl aldehyde + H2O <=> trans-3-Chloroacrylic acid + 2 H+ (R05237, EC 1.2.1.3). Catalysed by aldehyde dehydrogenase (NAD+): puuC, CNE_BB1p07320, aldA, dhaS1, dhaS3, aldX, CNE_1c18970.
- cis-3-Chloro-2-propene-1-ol => cis-3-Chloroallyl aldehyde. cis-3-Chloro-2-propene-1-ol + NAD+ <=> cis-3-Chloroallyl aldehyde + NADH + H+ (R05234, EC 1.1.1.1). Catalysed by alcohol dehydrogenase: CNE_1c17820; S-(hydroxymethyl)glutathione dehydrogenase / alcohol dehydrogenase: flhA, flhA2; alcohol dehydrogenase, propanol-preferring: adhA; alcohol dehydrogenase: mdh2.
- cis-3-Chloroallyl aldehyde => cis-3-Chloroacrylic acid. cis-3-Chloroallyl aldehyde + H2O <=> cis-3-Chloroacrylic acid + 2 H+ (R05238, EC 1.2.1.3). Catalysed by aldehyde dehydrogenase (NAD+): puuC, CNE_BB1p07320, aldA, dhaS1, dhaS3, aldX, CNE_1c18970.

This pathway is Chloroalkane and chloroalkene degradation - Cupriavidus necator N-1.
KEGG pathway cnc00625
Class: Metabolism > Xenobiotics biodegradation and metabolism
